Pyruvate fermentation in Ferrimonas lipolytica

Class: Fermentation. Proteins placed by automatic annotation (unreviewed entries).

Sub-pathway: formate from pyruvate
Step 1 of 1: formate C-acetyltransferase (EC 2.3.1.54). Genes: pflB (HER31_02555, A0A6H1UAK0)
  formate + acetyl-CoA = pyruvate + CoA [RHEA:11844]
